# Galactose metabolism - Apis florea (little honeybee)
KEGG pathway aflr00052
Organism: Apis florea (little honeybee) (Eukaryotes > Animals > Insects > Hymenoptera)
The steps and any description are KEGG's general ones. This genome's genes are matched to them by orthology.
Class: Metabolism > Carbohydrate metabolism

Galactose degradation, Leloir pathway, galactose => alpha-D-glucose-1P (module M00632, complete in this genome):
1) D-Galactose <=> alpha-D-Galactose (R10619, EC 5.1.3.3). Catalysed by aldose 1-epimerase: 100863760, 100865457, 100873002.
2) alpha-D-Galactose => alpha-D-Galactose 1-phosphate. ATP + alpha-D-Galactose <=> ADP + alpha-D-Galactose 1-phosphate (R01092, EC 2.7.1.6). Catalysed by galactokinase: 100866648, 105736635.
3) alpha-D-Galactose 1-phosphate + UDP-glucose <=> UDP-alpha-D-galactose + D-Glucose 1-phosphate. UDP-glucose + alpha-D-Galactose 1-phosphate <=> D-Glucose 1-phosphate + UDP-alpha-D-galactose (R00955, EC 2.7.7.12). Catalysed by UDPglucose--hexose-1-phosphate uridylyltransferase: 100865961.
4) UDP-alpha-D-galactose <=> UDP-glucose. UDP-glucose <=> UDP-alpha-D-galactose (R00291, EC 5.1.3.2). Catalysed by UDP-glucose 4-epimerase: LOC100865089 (100865089), Gale (100872442).

Further reactions:
* D-Galactose <=> Galactitol. D-Galactose + NADH + H+ <=> Galactitol + NAD+ (R01093, EC 1.1.1.21). Catalysed by aldehyde reductase: 100871037, 100871157.
* D-Tagatose 6-phosphate <=> D-Tagatose 1,6-bisphosphate. D-Tagatose 6-phosphate + ATP <=> D-Tagatose 1,6-bisphosphate + ADP (R03236, EC 2.7.1.11). Catalysed by 6-phosphofructokinase 1: Pfk (100869068).
* D-Tagatose 6-phosphate <=> D-Tagatose 1,6-bisphosphate. CTP + D-Tagatose 6-phosphate <=> CDP + D-Tagatose 1,6-bisphosphate (R03237, EC 2.7.1.11). Catalysed by 6-phosphofructokinase 1: Pfk.
* D-Tagatose 6-phosphate <=> D-Tagatose 1,6-bisphosphate. UTP + D-Tagatose 6-phosphate <=> UDP + D-Tagatose 1,6-bisphosphate (R03238, EC 2.7.1.11). Catalysed by 6-phosphofructokinase 1: Pfk.
* D-Tagatose 6-phosphate <=> D-Tagatose 1,6-bisphosphate. ITP + D-Tagatose 6-phosphate <=> IDP + D-Tagatose 1,6-bisphosphate (R03239, EC 2.7.1.11). Catalysed by 6-phosphofructokinase 1: Pfk.
* D-Galactose <=> Galactitol. D-Galactose + NADPH + H+ <=> Galactitol + NADP+ (R01095, EC 1.1.1.21). Catalysed by aldehyde reductase: 100871037, 100871157.
* Lactose => alpha-D-Glucose + D-Galactose. Lactose + H2O <=> alpha-D-Glucose + D-Galactose (R01678, EC 3.2.1.23). Catalysed by beta-galactosidase: 100870050.
* alpha-D-Glucose <=> alpha-D-Glucose 6-phosphate. ATP + alpha-D-Glucose <=> ADP + alpha-D-Glucose 6-phosphate (R01786, EC 2.7.1.1). Catalysed by hexokinase: Hex-A (100864724), 116413876.
* Sucrose => D-Glucose + D-Fructose. Sucrose + H2O <=> D-Fructose + D-Glucose (R00801, EC 3.2.1.20). Catalysed by alpha-glucosidase: Hbg2 (100864661), Hbg3 (100869622); lysosomal alpha-glucosidase: 100864817.
* D-Glucose 1-phosphate <=> UDP-glucose. UTP + D-Glucose 1-phosphate <=> Diphosphate + UDP-glucose (R00289, EC 2.7.7.9). Catalysed by UTP--glucose-1-phosphate uridylyltransferase: UGP (100870024).
* D-Glucose 1-phosphate <=> alpha-D-Glucose 6-phosphate (R00959, EC 5.4.2.2). Catalysed by phosphoglucomutase: Pgm1 (100868133); phosphoglucomutase / phosphopentomutase: Pgm2a (100868224).

Modules complete in this genome:
* Galactose degradation, Leloir pathway, galactose => alpha-D-glucose-1P (M00632)
* UDP-Gal biosynthesis, Gal => UDP-Gal (M00554)
